Organism: Listeria aquatica FSL S10-1188. Proteins placed by automatic annotation (unreviewed entries).

Sub-pathway: CoA from (R)-pantothenate
Step 1 of 5: pantothenate kinase (EC 2.7.1.33). Genes: coaX (MAQA_15631, W7ASS5), coaA (MAQA_06893, W7B1U2)
  (R)-pantothenate + ATP = (R)-4'-phosphopantothenate + ADP + H(+) [RHEA:16373]
Step 4 of 5: pantetheine-phosphate adenylyltransferase (EC 2.7.7.3). Genes: coaD (MAQA_06063, W7B2S3)
  (R)-4'-phosphopantetheine + ATP + H(+) = 3'-dephospho-CoA + diphosphate [RHEA:19801]
Step 5 of 5: dephospho-CoA kinase (EC 2.7.1.24). Genes: coaE (MAQA_12176, W7ARD9)
  3'-dephospho-CoA + ATP = ADP + CoA + H(+) [RHEA:18245]

Pathway: coenzyme A biosynthesis (cofactor biosynthesis) in Listeria aquatica FSL S10-1188.
